Entner-Doudoroff pathway in Trinickia symbiotica

Class: Carbohydrate metabolism. Proteins placed by automatic annotation (unreviewed entries).

Member: phosphogluconate dehydratase (EC 4.2.1.12). Genes: edd (C0Z20_22900, A0A2N7WYR5)
  6-phospho-D-gluconate = 2-dehydro-3-deoxy-6-phospho-D-gluconate + H2O [RHEA:17277]
